Protein export - Microtus oregoni (creeping vole)
KEGG pathway morg03060
Organism: Microtus oregoni (creeping vole) (Eukaryotes > Animals > Mammals > Rodents)
Derived from the reference map by orthology, which does not show that the pathway is active here.
Class: Genetic Information Processing > Folding, sorting and degradation

Genes
  Get3 (121447622): ATPase GET3 isoform X1 [K01551; EC 7.3.2.7, 7.3.-.-]
  Srp14 (121465575): signal recognition particle subunit SRP14 [K03104]
  121452277: signal recognition particle subunit SRP54 [K03106; EC 3.6.5.4]
  Srp68 (121436230): signal recognition particle subunit SRP68 [K03107]
  Srp72 (121460925): signal recognition particle subunit SRP72 [K03108]
  Srp9 (121435845): signal recognition particle subunit SRP9 [K03109]
  Oxa1l (121435059): YidC/Oxa1 family membrane protein insertase [K03217]
  121446428: protein transport protein Sec61 subunit gamma [K07342]
  121447596: protein transport protein Sec61 subunit gamma-like [K07342]
  121451079: protein transport protein Sec61 subunit gamma-like [K07342]
  121451933: protein transport protein Sec61 subunit gamma [K07342]
  121458509: protein transport protein Sec61 subunit gamma [K07342]
  Sec61g (121459552): protein transport protein Sec61 subunit gamma [K07342]
  Sec61b (121458471): protein transport protein Sec61 subunit beta [K09481]
  Hspa5 (121462484): endoplasmic reticulum chaperone BiP [K09490; EC 5.6.1.10]
  Sec63 (121449181): translocation protein SEC63 [K09540]
  Immp1l (121465876): mitochondrial inner membrane protease subunit 1 [K09647; EC 3.4.21.-]
  Immp2l (121452334): mitochondrial inner membrane protease subunit 2 [K09648; EC 3.4.21.-]
  Sec61a2 (121432706): protein transport protein Sec61 subunit alpha isoform X1 [K10956]
  Sec61a1 (121439041): protein transport protein Sec61 subunit alpha [K10956]
  Sec62 (121452814): translocation protein SEC62 [K12275]
  121443900: signal peptidase complex subunit 1-like [K12946; EC 3.4.-.-]
  121453346: signal peptidase complex subunit 1 [K12946; EC 3.4.-.-]
  121463842: signal peptidase complex subunit 2-like [K12947; EC 3.4.-.-]
  121436700: signal peptidase complex subunit 3 [K12948; EC 3.4.-.-]
  Sec11c (121438800): signal peptidase I [K13280; EC 3.4.21.89]
  Sec11a (121446415): signal peptidase I [K13280; EC 3.4.21.89]
  Srpra (121451502): signal recognition particle receptor subunit alpha [K13431]
  Sgta (121459405): small glutamine-rich tetratricopeptide repeat-containing protein alpha isoform X1 [K16365]
  Get1 (121461719): guided entry of tail-anchored proteins factor 1 [K22384]
  Get4 (121446437): Golgi to ER traffic protein 4 homolog [K23387]
  121433178: ubiquitin-like protein 4B [K23388]
  121437145: ubiquitin-like protein 4A [K23388]
  121437902: ubiquitin-like protein 4B [K23388]
  121440308: ubiquitin-like protein 4A [K23388]
  Bag6 (121435229): large proline-rich protein BAG6 [K23390]
  Tmem208 (121447521): SRP-independent targeting protein 2 [K27164]
